External stimuli response > light > UV-A/blue light > PLP-mediated photoperception
Marchantia polymorpha, MapMan bin assignment (PLAZA 5.0)

Identifier: 26.1.2.4
Parent bin: External stimuli response > light > UV-A/blue light
Child terms with annotated genes: External stimuli response > light > UV-A/blue light > PLP-mediated photoperception > photoreceptor (PLP) (1)

External stimuli response > light > UV-A/blue light > PLP-mediated photoperception > photoreceptor (PLP) (1):
- Mapoly0022s0166
